Transport in Pyrinomonas methylaliphatogenes type strain K22
Subsystem of EMBL GEMs Pyrinomonas methylaliphatogenes type strain K22, a genome-scale metabolic model of Pyrinomonas methylaliphatogenes type strain K22. It holds 57 reactions and 25 genes.
The model file names no subsystems; reactions are grouped by the subsystem or pathway that their identifiers have in BiGG, VMH, KEGG or MetaCyc, so a group may be only a fragment of its pathway.

reaction | equation | compartment | EC | gene rule | PMID
2PGLYCt6: 2 Phosphoglycolate transport inout via proton symport | H+ [extracellular space] + 2-Phosphoglycolate [extracellular space] <-> 2-Phosphoglycolate [cytosol] + H+ [cytosol] | several | - | - | -
3AMPt6: 3  AMP transport inout via proton symport | 3'-AMP [extracellular space] + H+ [extracellular space] <-> H+ [cytosol] + 3'-AMP [cytosol] | several | - | - | -
3CMPt6: 3  CMP transport in via proton symport | 3'-cmp [extracellular space] + H+ [extracellular space] <-> H+ [cytosol] + 3'-cmp [cytosol] | several | - | - | -
3GMPt6: Guanosine 3  phsophate transport inout via proton symport | 3'-GMP [extracellular space] + H+ [extracellular space] <-> H+ [cytosol] + 3'-GMP [cytosol] | several | - | - | -
3UMPt6: 3  UMP transport in via proton symport | 3'-UMP [extracellular space] + H+ [extracellular space] <-> H+ [cytosol] + 3'-UMP [cytosol] | several | - | - | -
ADNt2: Adenosine transport in via proton symport | Adenosine [extracellular space] + H+ [extracellular space] -> Adenosine [cytosol] + H+ [cytosol] | several | - | WP_083437693.1 | -
ARBt2r: L-arabinose transport via proton symport | L-Arabinose [extracellular space] + H+ [extracellular space] <-> L-Arabinose [cytosol] + H+ [cytosol] | several | - | WP_041975177.1 | -
CA2abc1: Calcium efflux  via ABC system | ATP [cytosol] + Calcium [cytosol] + H2O [cytosol] -> ADP [cytosol] + H+ [cytosol] + Phosphate [cytosol] + Calcium [extracellular space] | several | 3.6.3, 3.6.3.8 | WP_060635545.1 | -
CD2t4: Cadminum transport out via antiport | Cadmium [cytosol] + H+ [extracellular space] + Potassium [extracellular space] -> H+ [cytosol] + Potassium [cytosol] + Cadmium [extracellular space] | several | - | WP_041978093.1 | -
CITt12: Citrate transport in via Ni complex | Citrate [extracellular space] + H+ [extracellular space] + Nickel [extracellular space] -> Citrate [cytosol] + H+ [cytosol] + Nickel [cytosol] | several | - | - | -
COBALTt5: Cobalt (Co+2) transport via diffusion (extracellular to cytoplasm) | Co2+ [cytosol] <-> Co2+ [extracellular space] | several | - | - | -
CRO4t3: Chromate transport out via proton antiport | H+ [extracellular space] + Chromate [cytosol] -> H+ [cytosol] + Chromate [extracellular space] | several | - | - | -
Cut1: Copper export via ATPase | ATP [cytosol] + Cu2+ [cytosol] + H2O [cytosol] -> ADP [cytosol] + H+ [cytosol] + Phosphate [cytosol] + Cu2+ [extracellular space] | several | 3.6.3.4 | WP_083437517.1 | -
CYTDt2: Cytidine transport in via proton symport | Cytidine [extracellular space] + H+ [extracellular space] -> Cytidine [cytosol] + H+ [cytosol] | several | - | WP_083437693.1 | -
DDCAt2pp: Dodecanoate transport via proton symport | Dodecanoate (n-C12:0) [periplasm] + H+ [periplasm] -> Dodecanoate (n-C12:0) [cytosol] + H+ [cytosol] | several | - | - | -
FE2abc: Iron (II) transport via ABC system | ATP [cytosol] + H2O [cytosol] + Fe2+ [extracellular space] -> ADP [cytosol] + Fe2+ [cytosol] + H+ [cytosol] + Phosphate [cytosol] | several | - | WP_041975880.1 or (WP_041975880.1 and WP_060635482.1) | -
GALTpts: Galactitol transport via PEP:Pyr PTS | Phosphoenolpyruvate [cytosol] + Galactitol [extracellular space] -> Galactitol 1-phosphate [cytosol] + Pyruvate [cytosol] | several | - | - | -
GALURt2r: D-galacturonate transport via proton symport, reversible | D-Galacturonate [extracellular space] + H+ [extracellular space] <-> D-Galacturonate [cytosol] + H+ [cytosol] | several | - | WP_041973734.1 | -
GLCNt2r: D-gluconate transport via proton symport, reversible | D-Gluconate [extracellular space] + H+ [extracellular space] <-> D-Gluconate [cytosol] + H+ [cytosol] | several | - | - | -
GLCURt2r: D-glucuronate transport via proton symport, reversible | D-Glucuronate [extracellular space] + H+ [extracellular space] <-> D-Glucuronate [cytosol] + H+ [cytosol] | several | - | WP_041973734.1 | -
GLUCAN2abc: Glucan transport via ATP transporter | ATP [cytosol] + H2O [cytosol] + Beta-1,3/1,4-glucan (Barley, n=6, Glc beta1->3,4 Glc) [extracellular space] -> ADP [cytosol] + H+ [cytosol] + Phosphate [cytosol] + Beta-1,3/1,4-glucan (Barley, n=6, Glc beta1->3,4 Glc) [cytosol] | several | - | - | -
GLUCANabc: Glucan transport via ATP transporter | ATP [cytosol] + H2O [cytosol] + Beta-1,3/1,4-glucan (Barley, n=4, Glc beta1->3,4 Glc) [extracellular space] -> ADP [cytosol] + H+ [cytosol] + Phosphate [cytosol] + Beta-1,3/1,4-glucan (Barley, n=4, Glc beta1->3,4 Glc) [cytosol] | several | - | - | -
GLUt2r: L glutamate transport via proton symport  reversible | L-Glutamate [extracellular space] + H+ [extracellular space] <-> L-Glutamate [cytosol] + H+ [cytosol] | several | - | WP_099606186.1 | -
GLYBt2r: Glycine betaine transport via proton symport, reversible | Glycine betaine [extracellular space] + H+ [extracellular space] <-> Glycine betaine [cytosol] + H+ [cytosol] | several | - | - | -
HDCAt2pp: Hexadecanoate transport via proton symport | H+ [periplasm] + Hexadecanoate (n-C16:0) [periplasm] -> H+ [cytosol] + Hexadecanoate (n-C16:0) [cytosol] | several | - | - | -
HEXSabc: Hexanesulfonate transport via ABC system | ATP [cytosol] + H2O [cytosol] + Hexanesulfonate [extracellular space] -> ADP [cytosol] + H+ [cytosol] + Phosphate [cytosol] + Hexanesulfonate [cytosol] | several | - | - | -
HGt: Mercury transport | Hg2+ [extracellular space] <-> Hg2+ [cytosol] | several | - | - | -
ID3ACALDt: Indoleacetaldehyde transport  extracellular | Indole 3 acetaldehyde [cytosol] <-> Indole 3 acetaldehyde [extracellular space] | several | - | - | -
INSTt2: Inositol transport in via proton symport | H+ [extracellular space] + Myo-Inositol [extracellular space] <-> H+ [cytosol] + Myo-Inositol [cytosol] | several | - | - | -
LMN2abc: Laminoribiose transport via ABC-transporter | ATP [cytosol] + H2O [cytosol] + Laminaribiose [extracellular space] -> ADP [cytosol] + H+ [cytosol] + Phosphate [cytosol] + Laminaribiose [cytosol] | several | - | - | -
MAL_Dt2: D malate transport in via proton symport | H+ [extracellular space] + D-Malate [extracellular space] -> H+ [cytosol] + D-Malate [cytosol] | several | - | - | -
MALTabc: Maltose transport via ABC system | ATP [cytosol] + H2O [cytosol] + Maltose [extracellular space] -> ADP [cytosol] + H+ [cytosol] + Maltose [cytosol] + Phosphate [cytosol] | several | 3.6.3.19 | - | -
MALTHPabc | ATP [cytosol] + H2O [cytosol] + Maltoheptaose [extracellular space] -> ADP [cytosol] + H+ [cytosol] + Maltoheptaose [cytosol] + Phosphate [cytosol] | several | - | - | -
MANTTRabc: Mannotetraose transport via ABC transporter | ATP [cytosol] + H2O [cytosol] + Mannotetraose [extracellular space] -> ADP [cytosol] + H+ [cytosol] + Phosphate [cytosol] + Mannotetraose [cytosol] | several | - | - | -
MG2abc: Magnesium transport via ABC system | ATP [cytosol] + H2O [cytosol] + Magnesium [extracellular space] -> ADP [cytosol] + H+ [cytosol] + Magnesium [cytosol] + Phosphate [cytosol] | several | 3.6.3.2 | WP_041976830.1 | -
MGt5: Magnesium transport in/out via permease (no H+) | Magnesium [extracellular space] -> Magnesium [cytosol] | several | - | WP_041974063.1 or WP_041975153.1 | -
MNt2: Manganese transport in via proton symport | H+ [extracellular space] + Mn2+ [extracellular space] -> H+ [cytosol] + Mn2+ [cytosol] | several | - | WP_041974477.1 or WP_041978172.1 | -
NO2t3: Nitrite transport out via proton antiport | Nitrite [cytosol] + H+ [extracellular space] -> H+ [cytosol] + Nitrite [extracellular space] | several | - | WP_041975009.1 | -
NO3t2: Nitrate transport in via proton symport | H+ [extracellular space] + Nitrate [extracellular space] -> H+ [cytosol] + Nitrate [cytosol] | several | - | WP_041973499.1 | -
OAO5t3pp: O-antigen unit (O5) translocase | H+ [periplasm] + Undecaprenyl diphosphate galactose-rhamnose-mannose-abequose-acetyl [cytosol] -> H+ [cytosol] + Undecaprenyl diphosphate galactose-rhamnose-mannose-abequose-acetyl [periplasm] | several | - | - | -
OAO5t3ex: O-antigen unit (O5) translocase | Undecaprenyl diphosphate galactose-rhamnose-mannose-abequose-acetyl [periplasm] -> Undecaprenyl diphosphate galactose-rhamnose-mannose-abequose-acetyl [extracellular space] | several | - | - | -
OCDCAt2pp: Octadecanoate transport via proton symport | H+ [periplasm] + Octadecanoate (n-C18:0) [periplasm] -> H+ [cytosol] + Octadecanoate (n-C18:0) [cytosol] | several | - | - | -
OCDCEAt2pp: Octadecenoate transport via proton symport | H+ [periplasm] + Octadecenoate (n-C18:1) [periplasm] -> H+ [cytosol] + Octadecenoate (n-C18:1) [cytosol] | several | - | - | -
PIabc: Phosphate transport via ABC system | ATP [cytosol] + H2O [cytosol] + Phosphate [extracellular space] -> ADP [cytosol] + H+ [cytosol] + 2 Phosphate [cytosol] | several | 3.6.3.27 | WP_083437811.1 | -
PPANA: Inorganic diphosphatase (sodium translocation) | H2O [cytosol] + Sodium [cytosol] + Diphosphate [cytosol] -> H+ [cytosol] + 2 Phosphate [cytosol] + Sodium [extracellular space] | several | - | WP_041978211.1 | -
SO4t2: Sulfate transport in via proton symport | H+ [extracellular space] + Sulfate [extracellular space] -> H+ [cytosol] + Sulfate [cytosol] | several | - | WP_041976916.1 | -
St: Sulfur diffusion | Sulfur [extracellular space] <-> Sulfur [cytosol] | several | - | none (spontaneous) | -
TARTRt7: Tartrate/succinate antiporter | Succinate [cytosol] + L-tartrate [extracellular space] <-> L-tartrate [cytosol] + Succinate [extracellular space] | several | - | - | -
THMDt2: Thymidine transport in via proton symport | H+ [extracellular space] + Thymidine [extracellular space] -> H+ [cytosol] + Thymidine [cytosol] | several | - | WP_083437693.1 | -
TTDCAt2pp: Tetradecanoate transport via proton symport | H+ [periplasm] + Tetradecanoate (n-C14:0) [periplasm] -> H+ [cytosol] + Tetradecanoate (n-C14:0) [cytosol] | several | - | - | -
URATEt_1: Urate permease | H+ [extracellular space] + Urate [extracellular space] <-> H+ [cytosol] + Urate [cytosol] | several | - | - | -
XYL3abc: Xylotriose ABC transport | ATP [cytosol] + H2O [cytosol] + Xylotriose [extracellular space] -> ADP [cytosol] + H+ [cytosol] + Phosphate [cytosol] + Xylotriose [cytosol] | several | - | - | -
XYLabc: D-xylose transport via ABC system | ATP [cytosol] + H2O [cytosol] + D-Xylose [extracellular space] -> ADP [cytosol] + H+ [cytosol] + Phosphate [cytosol] + D-Xylose [cytosol] | several | - | (WP_041973112.1 and WP_041973555.1 and WP_099606140.1) or (WP_041974721.1 and WP_083437590.1 and WP_099606166.1) | -
XYLANabc: Oligo-xylan ABC transport | ATP [cytosol] + H2O [cytosol] + Xylan (4 backbone units, 1 glcur side chain) [extracellular space] -> ADP [cytosol] + H+ [cytosol] + Phosphate [cytosol] + Xylan (4 backbone units, 1 glcur side chain) [cytosol] | several | - | - | -
XYLBabc: Xylobiose ABC transport | ATP [cytosol] + H2O [cytosol] + Xylobiose [extracellular space] -> ADP [cytosol] + H+ [cytosol] + Phosphate [cytosol] + Xylobiose [cytosol] | several | - | - | -
CITt15: Citrate transport in via Zn complex | Citrate [extracellular space] + H+ [extracellular space] + Zinc [extracellular space] -> Citrate [cytosol] + H+ [cytosol] + Zinc [cytosol] | several | - | - | -
ZN2t4: Zinc transport out via antiport | Zinc [cytosol] + H+ [extracellular space] + Potassium [extracellular space] -> H+ [cytosol] + Potassium [cytosol] + Zinc [extracellular space] | several | - | WP_041978093.1 | -

Genes: WP_083437693.1, WP_041975177.1, WP_060635545.1, WP_041978093.1, WP_083437517.1, WP_041975880.1, WP_060635482.1, WP_041973734.1, WP_099606186.1, WP_041976830.1, WP_041974063.1, WP_041975153.1, WP_041974477.1, WP_041978172.1, WP_041975009.1, WP_041973499.1, WP_083437811.1, WP_041978211.1, WP_041976916.1, WP_041973112.1, WP_041973555.1, WP_099606140.1, WP_041974721.1, WP_083437590.1, WP_099606166.1